L-lysine biosynthesis via AAA pathway in Roseovarius nanhaiticus

Class: Amino-acid biosynthesis. Proteins placed by automatic annotation (unreviewed entries).

Sub-pathway: L-lysine from L-alpha-aminoadipate (fungal route)
Step 3 of 3: saccharopine dehydrogenase (NAD(+), L-lysine-forming) (EC 1.5.1.7). Genes: SAMN05421666_0221 (A0A1N7EGM8)
  L-saccharopine + NAD(+) + H2O = L-lysine + 2-oxoglutarate + NADH + H(+) [RHEA:12440]
